Pyrimidine metabolism - Sulfitobacter pontiacus
KEGG pathway spot00240
Organism: Sulfitobacter pontiacus (Prokaryotes > Bacteria > Alphaproteobacteria > Sulfitobacter)
The steps and any description are KEGG's general ones. This genome's genes are matched to them by orthology.
Class: Metabolism > Nucleotide metabolism

## Pyrimidine degradation, uracil => beta-alanine, thymine => 3-aminoisobutanoate (module M00046, complete in this genome)
Step 1: Uracil <=> 5,6-Dihydrouracil. 5,6-Dihydrouracil + NAD+ <=> Uracil + NADH + H+ (R00977, EC 1.3.1.1). Catalysed by dihydropyrimidine dehydrogenase (NAD+) subunit PreT: G6548_03815; dihydropyrimidine dehydrogenase (NAD+) subunit PreA: preA (G6548_03820).
Step 2: 5,6-Dihydrouracil <=> 3-Ureidopropionate. 5,6-Dihydrouracil + H2O <=> 3-Ureidopropionate (R02269, EC 3.5.2.2). Catalysed by dihydropyrimidinase: hydA (G6548_03835).
Step 3: 3-Ureidopropionate => beta-Alanine. 3-Ureidopropionate + H2O <=> beta-Alanine + CO2 + Ammonia (R00905, EC 3.5.1.6). Catalysed by beta-ureidopropionase / N-carbamoyl-L-amino-acid hydrolase: G6548_00475, G6548_03830, G6548_16000.
Step 4: New starting compound: Thymine <=> (R)-5,6-Dihydrothymine. (R)-5,6-Dihydrothymine + NAD+ <=> Thymine + NADH + H+ (R11026, EC 1.3.1.1). Catalysed by dihydropyrimidine dehydrogenase (NAD+) subunit PreT: G6548_03815; dihydropyrimidine dehydrogenase (NAD+) subunit PreA: preA.
Step 5: (R)-5,6-Dihydrothymine <=> (R)-3-Ureidoisobutyrate. (R)-5,6-Dihydrothymine + H2O <=> (R)-3-Ureidoisobutyrate (R03055, EC 3.5.2.2). Catalysed by dihydropyrimidinase: hydA.
Step 6: (R)-3-Ureidoisobutyrate => (R)-3-Amino-2-methylpropanoate. (R)-3-Ureidoisobutyrate + H2O <=> (R)-3-Amino-2-methylpropanoate + CO2 + Ammonia (R04666, EC 3.5.1.6). Catalysed by beta-ureidopropionase / N-carbamoyl-L-amino-acid hydrolase: G6548_00475, G6548_03830, G6548_16000.

## Pyrimidine ribonucleotide biosynthesis, UMP => UDP/UTP,CDP/CTP (module M00052, complete in this genome)
Step 1: UMP <=> UDP. ATP + UMP <=> ADP + UDP (R00158, EC 2.7.4.22). Catalysed by uridylate kinase: G6548_09320.
Step 2: UDP <=> UTP. ATP + UDP <=> ADP + UTP (R00156, EC 2.7.4.6). Catalysed by nucleoside-diphosphate kinase: ndk (G6548_09760).
Step 3: UTP => CTP. ATP + UTP + Ammonia <=> ADP + Orthophosphate + CTP (R00571, EC 6.3.4.2). Catalysed by CTP synthase: G6548_06990. Alternatively: ATP + UTP + L-Glutamine + H2O <=> ADP + Orthophosphate + CTP + L-Glutamate (R00573, EC 6.3.4.2). Catalysed by CTP synthase: G6548_06990.
Step 4: CTP <=> CDP. ATP + CDP <=> ADP + CTP (R00570, EC 2.7.4.6). Catalysed by nucleoside-diphosphate kinase: ndk.

## De novo pyrimidine biosynthesis, glutamine (+ PRPP) => UMP (module M00051, partly present)
Step 1: L-Glutamine => Carbamoyl phosphate. 2 ATP + L-Glutamine + HCO3- + H2O <=> 2 ADP + Orthophosphate + L-Glutamate + Carbamoyl phosphate (R00575, EC 6.3.5.5). Catalysed by carbamoyl-phosphate synthase large subunit: carB (G6548_13055); carbamoyl-phosphate synthase small subunit: carA (G6548_11685).
Step 2: Carbamoyl phosphate => N-Carbamoyl-L-aspartate. Carbamoyl phosphate + L-Aspartate <=> Orthophosphate + N-Carbamoyl-L-aspartate (R01397, EC 2.1.3.2). Catalysed by aspartate carbamoyltransferase catalytic subunit: G6548_13515.
Step 3: N-Carbamoyl-L-aspartate <=> (S)-Dihydroorotate. (S)-Dihydroorotate + H2O <=> N-Carbamoyl-L-aspartate (R01993, EC 3.5.2.3). Catalysed by dihydroorotase: pyrC (G6548_10940), pyrC (G6548_13535).
Step 4: (S)-Dihydroorotate <=> Orotate. (S)-Dihydroorotate + Quinone <=> Orotate + Hydroquinone (R01868, EC 1.3.5.2). Catalysed by dihydroorotate dehydrogenase: G6548_12900.
Step 5: Orotate + 5-Phospho-alpha-D-ribose 1-diphosphate <=> Orotidine 5'-phosphate. Orotidine 5'-phosphate + Diphosphate <=> Orotate + 5-Phospho-alpha-D-ribose 1-diphosphate (R01870, EC 2.4.2.10). Catalysed by orotate phosphoribosyltransferase: G6548_10945.
Step 6: Orotidine 5'-phosphate => UMP. Orotidine 5'-phosphate <=> UMP + CO2 (R00965, EC 4.1.1.23). Catalysed by orotidine-5'-phosphate decarboxylase: pyrF (G6548_00380).

## Pyrimidine deoxyribonucleotide biosynthesis, UDP => dTTP (module M00938, partly present)
Step 1: UDP => dUDP. dUDP + Thioredoxin disulfide + H2O <=> Thioredoxin + UDP (R02018, EC 1.17.4.1). Catalysed by ribonucleoside-diphosphate reductase alpha chain: G6548_05880, G6548_10750.
Step 2: dUDP <=> dUTP. ATP + dUDP <=> ADP + dUTP (R02331, EC 2.7.4.6). Catalysed by nucleoside-diphosphate kinase: ndk.
Step 3: dUTP => dUMP. dUTP + H2O <=> dUMP + Diphosphate (R02100, EC 3.6.1.23). Catalysed by dUTP diphosphatase: dut (G6548_03610).
Step 4: dUMP => dTMP. 5,10-Methylenetetrahydrofolate + dUMP + NADPH + H+ <=> Tetrahydrofolate + dTMP + NADP+ (R06613, EC 2.1.1.148). Catalysed by thymidylate synthase (FAD): G6548_06825.
Step 5: dTMP => dTDP. ATP + dTMP <=> ADP + dTDP (R02094, EC 2.7.4.9). Catalysed by dTMP kinase: tmk (G6548_07590).
Step 6: dTDP <=> dTTP. ATP + dTDP <=> ADP + dTTP (R02093, EC 2.7.4.6). Catalysed by nucleoside-diphosphate kinase: ndk.

## Deoxyribonucleotide biosynthesis, ADP/GDP/CDP/UDP => dATP/dGTP/dCTP/dUTP (module M00053, partly present)
Step 1: ADP => dADP. dADP + Thioredoxin disulfide + H2O <=> Thioredoxin + ADP (R02017, EC 1.17.4.1). Catalysed by ribonucleoside-diphosphate reductase alpha chain: G6548_05880, G6548_10750.
Step 2: dADP => dATP. ATP + dADP <=> ADP + dATP (R01137, EC 2.7.4.6). Catalysed by nucleoside-diphosphate kinase: ndk.
Step 3: New starting compound: GDP => dGDP. dGDP + Thioredoxin disulfide + H2O <=> GDP + Thioredoxin (R02019, EC 1.17.4.1). Catalysed by ribonucleoside-diphosphate reductase alpha chain: G6548_05880, G6548_10750.
Step 4: dGDP => dGTP. ATP + dGDP <=> ADP + dGTP (R01857, EC 2.7.4.6). Catalysed by nucleoside-diphosphate kinase: ndk.
Step 5: New starting compound: CDP => dCDP. dCDP + Thioredoxin disulfide + H2O <=> Thioredoxin + CDP (R02024, EC 1.17.4.1). Catalysed by ribonucleoside-diphosphate reductase alpha chain: G6548_05880, G6548_10750.
Step 6: dCDP <=> dCTP. ATP + dCDP <=> ADP + dCTP (R02326, EC 2.7.4.6). Catalysed by nucleoside-diphosphate kinase: ndk.
Step 7: New starting compound: UDP => dUDP. Reaction R02018 (G6548_05880, G6548_10750), as in step 1 of module M00938.
Step 8: dUDP <=> dUTP. Reaction R02331 (ndk), as in step 2 of module M00938.

## Further reactions
  (Z)-3-Ureidoacrylate peracid => (Z)-3-Peroxyaminoacrylate. (Z)-3-Ureidoacrylate peracid + H2O <=> (Z)-3-Peroxyaminoacrylate + Carbamate (R09947, EC 3.5.1.110). Catalysed by ureidoacrylate peracid hydrolase: G6548_16710.
  Uracil => UMP. UMP + Diphosphate <=> Uracil + 5-Phospho-alpha-D-ribose 1-diphosphate (R00966, EC 2.4.2.9). Catalysed by uracil phosphoribosyltransferase: upp (G6548_12995).
  UMP => Uridine. UMP + H2O <=> Uridine + Orthophosphate (R00963, EC 3.1.3.5). Catalysed by 5'/3'-nucleotidase: surE (G6548_11005); 5'-nucleotidase / UDP-sugar diphosphatase: G6548_12885.
  Uracil <=> Pseudouridine 5'-phosphate. Uracil + D-Ribose 5-phosphate <=> Pseudouridine 5'-phosphate + H2O (R01055, EC 4.2.1.70). Catalysed by pseudouridylate synthase: G6548_10485.
  dUMP => dUDP. ATP + dUMP <=> ADP + dUDP (R02098, EC 2.7.4.9). Catalysed by dTMP kinase: tmk.
  dUMP => Deoxyuridine. dUMP + H2O <=> Deoxyuridine + Orthophosphate (R02102, EC 3.1.3.5, 3.1.3.89). Catalysed by 5'/3'-nucleotidase: surE; 5'-nucleotidase: G6548_01950; 5'-nucleotidase / UDP-sugar diphosphatase: G6548_12885.
  Deoxyuridine => dUMP. ATP + Deoxyuridine <=> ADP + dUMP (R02099, EC 2.7.1.21). Catalysed by thymidine kinase: G6548_13065.
  Deoxyuridine <=> Uracil. Deoxyuridine + Orthophosphate <=> Uracil + 2-Deoxy-D-ribose 1-phosphate (R02484, EC 2.4.2.4). Catalysed by thymidine phosphorylase: G6548_13005.
  dTMP => Thymidine. dTMP + H2O <=> Thymidine + Orthophosphate (R01569, EC 3.1.3.5, 3.1.3.89). Catalysed by 5'/3'-nucleotidase: surE; 5'-nucleotidase: G6548_01950; 5'-nucleotidase / UDP-sugar diphosphatase: G6548_12885.
  Thymidine => dTMP. ATP + Thymidine <=> ADP + dTMP (R01567, EC 2.7.1.21). Catalysed by thymidine kinase: G6548_13065.
  Thymidine <=> Thymine + 2-Deoxy-D-ribose 1-phosphate. Thymidine + Orthophosphate <=> Thymine + 2-Deoxy-D-ribose 1-phosphate (R01570, EC 2.4.2.4). Catalysed by thymidine phosphorylase: G6548_13005.
  dTTP => dTMP. dTTP + H2O <=> dTMP + Diphosphate (R11323, EC 3.6.1.9, 3.6.1.-). Catalysed by nucleoside triphosphate diphosphatase: mazG (G6548_09665); nucleoside triphosphate pyrophosphatase: maf (G6548_02070), maf (G6548_04815).
  Ureidoacrylate => Aminoacrylate + Carbamate. Ureidoacrylate + H2O <=> Aminoacrylate + Carbamate (R09980, EC 3.5.1.110). Catalysed by ureidoacrylate peracid hydrolase: G6548_16710.
  UTP => UMP. UTP + H2O <=> UMP + Diphosphate (R00662, EC 3.6.1.9, 3.6.1.-). Catalysed by nucleoside triphosphate diphosphatase: mazG; nucleoside triphosphate pyrophosphatase: maf.
  CTP => CMP. CTP + H2O <=> CMP + Diphosphate (R00515, EC 3.6.1.9, 3.6.1.-). Catalysed by nucleoside triphosphate diphosphatase: mazG; nucleoside triphosphate pyrophosphatase: maf.
  CMP => Cytidine. CMP + H2O <=> Cytidine + Orthophosphate (R00511, EC 3.1.3.5). Catalysed by 5'/3'-nucleotidase: surE; 5'-nucleotidase / UDP-sugar diphosphatase: G6548_12885.
  CMP <=> CDP. ATP + CMP <=> ADP + CDP (R00512, EC 2.7.4.25). Catalysed by CMP/dCMP kinase: G6548_12730.
  dCMP => Deoxycytidine. dCMP + H2O <=> Deoxycytidine + Orthophosphate (R01664, EC 3.1.3.5, 3.1.3.89). Catalysed by 5'/3'-nucleotidase: surE; 5'-nucleotidase: G6548_01950; 5'-nucleotidase / UDP-sugar diphosphatase: G6548_12885.
  dCMP <=> dCDP. ATP + dCMP <=> ADP + dCDP (R01665, EC 2.7.4.25). Catalysed by CMP/dCMP kinase: G6548_12730.
  2'-Deoxy-5-hydroxymethylcytidine-5'-diphosphate => 2'-Deoxy-5-hydroxymethylcytidine-5'-triphosphate. 2'-Deoxy-5-hydroxymethylcytidine-5'-diphosphate + ATP <=> 2'-Deoxy-5-hydroxymethylcytidine-5'-triphosphate + ADP (R00139, EC 2.7.4.6). Catalysed by nucleoside-diphosphate kinase: ndk.
  Deoxycytidine => Deoxyuridine. Deoxycytidine + H2O <=> Deoxyuridine + Ammonia (R02485, EC 3.5.4.5). Catalysed by cytidine deaminase: G6548_13010.
  dCTP => dUTP. dCTP + H2O <=> dUTP + Ammonia (R02325, EC 3.5.4.13). Catalysed by dCTP deaminase: G6548_10620.
  Cytidine => Uridine. Cytidine + H2O <=> Uridine + Ammonia (R01878, EC 3.5.4.5). Catalysed by cytidine deaminase: G6548_13010.
  2',3'-Cyclic UMP => 3'-UMP. 2',3'-Cyclic UMP + H2O <=> 3'-UMP (R03538, EC 3.1.4.16). Catalysed by 2',3'-cyclic-nucleotide 2'-phosphodiesterase: G6548_06535.
  3'-UMP => Uridine. 3'-UMP + H2O <=> Uridine + Orthophosphate (R01877, EC 3.1.3.6). Catalysed by 5'/3'-nucleotidase: surE.
  2',3'-Cyclic CMP => 3'-CMP. 2',3'-Cyclic CMP + H2O <=> 3'-CMP (R03929, EC 3.1.4.16). Catalysed by 2',3'-cyclic-nucleotide 2'-phosphodiesterase: G6548_06535.
  3'-CMP => Cytidine. 3'-CMP + H2O <=> Cytidine + Orthophosphate (R02370, EC 3.1.3.6). Catalysed by 5'/3'-nucleotidase: surE.

## Compounds on the reference map, across all species
UDP; DNA; RNA; CMP; CTP; L-Glutamine; UTP; Urea; beta-Alanine; UMP; Uracil; CDP; 5-Phospho-alpha-D-ribose 1-diphosphate; Carbamoyl phosphate; Thymine; Thymidine; 3-Oxopropanoate; dCMP; Orotate; Uridine; (S)-Dihydroorotate; dTDP; dTMP; dUMP; Cytosine; Malonate; 5,6-Dihydrouracil; N-Carbamoyl-L-aspartate; dCTP; dTTP; dUTP; Cytidine; Deoxyuridine; 2-Deoxy-D-ribose 1-phosphate; dCDP; Barbiturate; Deoxycytidine; 3',5'-Cyclic CMP; 3-Hydroxypropanoate; Orotidine 5'-phosphate; Pseudouridine 5'-phosphate; (R)-3-Amino-2-methylpropanoate; dUDP; 3'-UMP; Carbamate; Pseudouridine; Methylmalonate; 2',3'-Cyclic CMP; 2',3'-Cyclic UMP; 5-Methylcytosine; 3-Ureidopropionate; 5-Hydroxymethyldeoxycytidylate; 5-Methylbarbiturate; 3'-CMP; P1,P4-Bis(5'-uridyl) tetraphosphate; 2'-Deoxy-5-hydroxymethylcytidine-5'-diphosphate; 2'-Deoxy-5-hydroxymethylcytidine-5'-triphosphate; 3-Oxo-3-ureidopropanoate; (Z)-3-Ureidoacrylate peracid; (Z)-3-Peroxyaminoacrylate; Aminoacrylate; Ureidoacrylate; 3-Oxo-3-ureidoisobutyrate; (R)-5,6-Dihydrothymine; (R)-3-Ureidoisobutyrate; 3',5'-Cyclic UMP

## Modules complete in this genome
  Pyrimidine degradation, uracil => beta-alanine, thymine => 3-aminoisobutanoate (M00046)
  Pyrimidine ribonucleotide biosynthesis, UMP => UDP/UTP,CDP/CTP (M00052)

## Related pathways
  Pentose phosphate pathway; Arginine biosynthesis; Alanine, aspartate and glutamate metabolism; Valine, leucine and isoleucine degradation; beta-Alanine metabolism
